A KEGG organism pathway
Organism: Mycoplasmopsis citelli (Prokaryotes > Bacteria > Mycoplasmatota > Mycoplasmopsis)
Derived from the reference map by orthology, which does not show that the pathway is active here.
Only part of this genome's gene assignments is listed here.

## Reactions
  L-Aspartate => L-Asparagine. ATP + L-Aspartate + Ammonia <=> AMP + Diphosphate + L-Asparagine (R00483, EC 6.3.1.1). Catalysed by aspartate--ammonia ligase: asnA (NCTC10181_00727).
  Glycine <=> L-Serine. 5,10-Methylenetetrahydrofolate + Glycine + H2O <=> Tetrahydrofolate + L-Serine (R00945, EC 2.1.2.1). Catalysed by glycine hydroxymethyltransferase: MCYN0465 (NCTC10181_00749).

This pathway is Cyanoamino acid metabolism - Mycoplasmopsis citelli.
KEGG pathway mcit00460
Class: Metabolism > Metabolism of other amino acids
